One subsystem of KBase model GCF_001278035.1, a genome-scale metabolic model of Sphingopyxis sp. 113P3: 8 reactions and 6 genes.
The model file names no subsystems; reactions are grouped by the subsystem or pathway that their identifiers have in BiGG, VMH, KEGG or MetaCyc, so a group may be only a fragment of its pathway.

- NADP + UDP-MurNAc <-> NADPH + H+ + UDP-N-acetylglucosamine enolpyruvate in the cytosol. UDP-N-acetylmuramate:NADP+ oxidoreductase (EC 1.1.1.158, 1.3.1.98), encoded by LH20_RS14220. KEGG R03192.
- UDP-N-acetylglucosamine + Phosphoenolpyruvate <-> Phosphate + UDP-N-acetylglucosamine enolpyruvate in the cytosol. Phosphoenolpyruvate:UDP-N-acetyl-D-glucosamine 1-carboxyvinyl-transferase (EC 2.5.1.7), encoded by LH20_RS02345. KEGG R00660.
- Acetyl-CoA + D-Glucosamine1-phosphate -> CoA + H+ + N-Acetyl-D-glucosamine1-phosphate in the cytosol. Acetyl-CoA:D-glucosamine-1-phosphate N-acetyltransferase (EC 2.3.1.157), encoded by LH20_RS10230. KEGG R05332.
- UTP + N-Acetyl-D-glucosamine1-phosphate <-> PPi + UDP-N-acetylglucosamine in the cytosol. UTP:N-acetyl-alpha-D-glucosamine-1-phosphate uridylyltransferase (EC 2.7.7.23), encoded by LH20_RS10230. KEGG R00416.
- H2O + UDP-N-acetylglucosamine -> UDP + N-Acetyl-D-mannosamine in the cytosol. UDP-N-acetyl-D-glucosamine 2-epimerase (EC 3.2.1.183, 5.1.3.14), encoded by LH20_RS08830. KEGG R00414.
- UDP-N-acetylglucosamine <-> UDP-N-acetyl-D-galactosamine in the cytosol. UDP-N-acetyl-D-glucosamine 4-epimerase (EC 5.1.3.2, 5.1.3.7), encoded by LH20_RS20955. KEGG R00418.
- UDP-N-acetylglucosamine <-> UDP-N-acetyl-D-mannosamine in the cytosol. UDP-N-acetyl-D-glucosamine 2-epimerase (EC 5.1.3.14), encoded by LH20_RS08830. KEGG R00420.
- D-Glucosamine1-phosphate <-> D-Glucosamine phosphate in the cytosol. D-Glucosamine 1-phosphate 1,6-phosphomutase (EC 5.4.2.10), encoded by LH20_RS10010. KEGG R02060.

Subsystem: Amino sugar and nucleotide sugar metabolism